Organism: Rhizobium johnstonii 3841, genome GCF_000009265.1 (Alphaproteobacteria); 2 of 2 orthologous groups of one pathway present.

- AdhE, Succinate-semialdehyde dehydrogenase (COG1012; EC 1.2.1.16): RL_RS00540 (WP_011649925.1, 493 aa), RL_RS01635 (WP_011650117.1, 458 aa), RL_RS04070 (WP_011650529.1, 498 aa), RL_RS06630 (WP_011650992.1, 487 aa), RL_RS09495 (WP_028741349.1, 506 aa), RL_RS11875 (WP_011651878.1, 509 aa), RL_RS14170 (WP_011652277.1, 795 aa), RL_RS17220 (WP_011652834.1, 461 aa), RL_RS18615 (WP_011653083.1, 477 aa), RL_RS21625 (WP_011653591.1, 475 aa), RL_RS21990 (WP_011653662.1, 502 aa), RL_RS23620 (WP_011653938.1, 512 aa), RL_RS25500 (WP_032984729.1, 472 aa), RL_RS28045 (WP_011654181.1, 483 aa), RL_RS28630 (WP_011654280.1, 487 aa), RL_RS28660 (WP_011654285.1, 484 aa), RL_RS30535 (WP_041936878.1, 483 aa), RL_RS30570 (WP_233938955.1, 494 aa), RL_RS30640 (WP_011654927.1, 493 aa), RL_RS33155 (WP_011648840.1, 498 aa), RL_RS34095 (WP_011649013.1, 505 aa), RL_RS35350 (WP_011649249.1, 481 aa), RL_RS35385 (WP_011649256.1, 487 aa), RL_RS35440 (WP_011649269.1, 479 aa), RL_RS35545 (WP_011649291.1, 505 aa), RL_RS35930 (WP_011649362.1, 495 aa), RL_RS36055 (WP_028742935.1, 485 aa), RL_RS36065 (WP_011649388.1, 487 aa)
- PutA, Proline dehydrogenase (COG0506; EC 1.5.5.2): RL_RS35670 (WP_041937015.1, 1235 aa)

Pathway or system: Proline degradation.
